EMBL GEMs Pseudoruegeria sabulilitoris GJMS 35: Membrane Metabolism
Organism: Pseudoruegeria sabulilitoris GJMS 35
9 reactions and 1 gene.
The model file names no subsystems; reactions are grouped by the subsystem or pathway that their identifiers have in BiGG, VMH, KEGG or MetaCyc, so a group may be only a fragment of its pathway.

1. FASm220
   3 H+ + (S)-Methylmalonyl-CoA + 2 Nicotinamide adenine dinucleotide phosphate - reduced + Arachidic acid => CO2 + Coenzyme A + H2O + 2 Nicotinamide adenine dinucleotide phosphate + Methyl behenic acid  (cytosol)
   Genes: WP_082739332.1

2. FASm240
   3 H+ + (S)-Methylmalonyl-CoA + 2 Nicotinamide adenine dinucleotide phosphate - reduced + Methyl behenic acid => CO2 + Coenzyme A + H2O + 2 Nicotinamide adenine dinucleotide phosphate + Dimethyl lignoceric acid  (cytosol)
   Genes: WP_082739332.1

3. FASm260
   3 H+ + (S)-Methylmalonyl-CoA + 2 Nicotinamide adenine dinucleotide phosphate - reduced + Dimethyl lignoceric acid => CO2 + Coenzyme A + H2O + 2 Nicotinamide adenine dinucleotide phosphate + Tri-methyl hexacosanoate  (cytosol)
   Genes: WP_082739332.1

4. FASm280
   3 H+ + (S)-Methylmalonyl-CoA + 2 Nicotinamide adenine dinucleotide phosphate - reduced + Tri-methyl hexacosanoate => CO2 + Coenzyme A + H2O + 2 Nicotinamide adenine dinucleotide phosphate + Tetra-methyl octacosanoate  (cytosol)
   Genes: WP_082739332.1

5. PDIMAS
   2 H+ + 2 Tetra-methyl octacosanoate + Phthiocerol A => 2 H2O + Phthiocerol dimycocerosate A (Mtb)  (cytosol)

6. PREPTHS
   14 H+ + 2 Malonyl-CoA + 2 (S)-Methylmalonyl-CoA + 10 Nicotinamide adenine dinucleotide phosphate - reduced + Eicosanoyl-ACP (n-C20:0) => 2 CO2 + 4 Coenzyme A + 5 H2O + 10 Nicotinamide adenine dinucleotide phosphate + Phthiocerol precursor bound ACP  (cytosol)

7. PREPHACPH
   H2O + Phthiocerol precursor bound ACP => Acyl carrier protein + H+ + Phthiocerol precursor  (cytosol)

8. PHTHDLS
   H+ + Phthiocerol precursor => CO2 + Phthiodolone  (cytosol)

9. PHTHS
   S-Adenosyl-L-methionine + Nicotinamide adenine dinucleotide phosphate - reduced + Phthiodolone => S-Adenosyl-L-homocysteine + Nicotinamide adenine dinucleotide phosphate + Phthiocerol A  (cytosol)